A KEGG organism pathway
Organism: Diaphorina citri (Asian citrus psyllid) (Eukaryotes > Animals > Insects > other Insecta)
Projected from a reference pathway through KEGG orthologs, so not all of it need apply to this organism.

Genes:
- Tsp (103507031): cartilage oligomeric matrix protein [K04659]
- 103514658: collagen alpha-2(IV) chain-like [K06237]
- vkg (103516383): collagen alpha-5(IV) chain [K06237]
- 103516404: LOW QUALITY PROTEIN: collagen alpha-5(IV) chain [K06237]
- 103511096: nidogen-2 [K06826]
- 103505058: syndecan-like [K16336]
- 103504818: agrin-like [K06254]
- 103518929: laminin subunit alpha-1-like [K05637]
- 103515288: LOW QUALITY PROTEIN: integrin beta-PS [K05719]
- rhea (103506485): talin-1 isoform X1 [K06271]
- Vinc (103510787): LOW QUALITY PROTEIN: vinculin [K05700]
- 103506086: actin, muscle isoform X1 [K05692]
- 103507479: dystroglycan-like [K06265]
- Scgalpha (103512009): uncharacterized protein LOC103512009 [K27061]
- 103518476: beta-sarcoglycan isoform X1 [K12566]
- 103507243: delta-sarcoglycan [K12563]
- 103508151: uncharacterized protein LOC103508151 [K22194]
- 103519275: uncharacterized protein LOC103519275 [K22194]
- Syn1 (103506193): beta-1-syntrophin [K24064]
- 103507789: sodium/potassium-transporting ATPase subunit alpha [K01539; EC 7.2.2.13]
- 103508421: sodium/potassium-transporting ATPase subunit alpha [K01539; EC 7.2.2.13]
- 103518361: sodium/potassium-transporting ATPase subunit alpha-B-like [K01539; EC 7.2.2.13]
- 103505949: sodium/potassium-transporting ATPase subunit beta-1-like [K01540]
- 103510315: sodium/potassium-transporting ATPase subunit beta-2-like [K01540]
- 103514430: sodium/potassium-transporting ATPase subunit beta-2-like isoform X3 [K01540]
- 103515124: sodium/potassium-transporting ATPase subunit beta-2-like [K01540]
- 103523508: sodium/potassium-transporting ATPase subunit beta-2-like [K01540]
- alpha-Spec (103516242): spectrin alpha chain [K06114]
- 103516244: spectrin alpha chain-like [K06114]
- 103517386: spectrin alpha chain-like [K06114]
- beta-Spec (103507435): spectrin beta chain [K06115]
- 103510935: LOW QUALITY PROTEIN: spectrin beta chain, non-erythrocytic 1-like [K06115]
- 103505787: muscle LIM protein 1 [K09377]
- 103523001: muscle LIM protein Mlp84B-like [K09377]
- 103512418: myosin heavy chain, muscle-like [K17751]
- 103514485: LOW QUALITY PROTEIN: myosin heavy chain, non-muscle-like [K10352]
- TpnT (103514096): troponin T isoform X1 [K12046]
- 103523576: troponin T-like [K12046]
- Tm2 (103507752): tropomyosin-1 isoform X1 [K10373]
- cpa (103511100): F-actin-capping protein subunit alpha [K10364]
- cpb (103516217): F-actin-capping protein subunit beta isoform X1 [K10365]
- 103515161: PDZ and LIM domain protein Zasp-like [K19867]
- tmod (113466492): tropomodulin [K10370]
- 103511372: formin-like protein [K23957]
- 103512122: formin-like protein [K23957]
- 103508941: uncharacterized protein LOC103508941 [K23958]
- DAAM (103512909): LOW QUALITY PROTEIN: disheveled-associated activator of morphogenesis 1 [K04512]
- dia (103513895): protein diaphanous [K05745]
- Eno (103518187): enolase [K01689; EC 4.2.1.11]
- 103523284: LOW QUALITY PROTEIN: enolase-like [K01689; EC 4.2.1.11]
- 103505993: ankyrin-3-like [K09255]
- 103509162: uncharacterized protein LOC103509162 [K01490; EC 3.5.4.6]
- 103510146: lamin Dm0 [K07611]
- 103513156: LIM domain and actin-binding protein 1

The pathway described above: Cytoskeleton in muscle cells - Diaphorina citri (Asian citrus psyllid)
KEGG pathway dci04820
Class: Cellular Processes > Cell motility
